L-tryptophan biosynthesis in Marinobacter mobilis

Class: Amino-acid biosynthesis. Proteins placed by automatic annotation (unreviewed entries).

Sub-pathway: L-tryptophan from chorismate
Step 1 of 5: anthranilate synthase (EC 4.1.3.27). Genes: trpE (SAMN04487960_101167, A0A1H2Q9S7)
  chorismate + L-glutamine = anthranilate + pyruvate + L-glutamate + H(+) [RHEA:21732]
Step 2 of 5: anthranilate phosphoribosyltransferase (EC 2.4.2.18). Genes: trpD (SAMN04487960_101165, A0A1H2QBL1)
  N-(5-phospho-beta-D-ribosyl)anthranilate + diphosphate = 5-phospho-alpha-D-ribose 1-diphosphate + anthranilate [RHEA:11768]
Step 3 of 5: phosphoribosylanthranilate isomerase (EC 5.3.1.24). Genes: trpF (SAMN04487960_103317, A0A1H2V3E5)
  N-(5-phospho-beta-D-ribosyl)anthranilate = 1-(2-carboxyphenylamino)-1-deoxy-D-ribulose 5-phosphate [RHEA:21540]
Step 4 of 5: indole-3-glycerol-phosphate synthase (EC 4.1.1.48). Genes: trpC (SAMN04487960_101164, A0A1H2QA09)
  1-(2-carboxyphenylamino)-1-deoxy-D-ribulose 5-phosphate + H(+) = (1S,2R)-1-C-(indol-3-yl)glycerol 3-phosphate + CO2 + H2O [RHEA:23476]
Step 5 of 5: tryptophan synthase (EC 4.2.1.20). Genes: trpA (SAMN04487960_103319, A0A1H2V3D7), trpB (SAMN04487960_103318, A0A1H2V3E2), trpB (SAMN04487960_10459, A0A1H3CFP9)
  (1S,2R)-1-C-(indol-3-yl)glycerol 3-phosphate + L-serine = D-glyceraldehyde 3-phosphate + L-tryptophan + H2O [RHEA:10532]
